Pathway: Nitrogen metabolism - Paramixta manurensis
KEGG pathway pmak00910
Organism: Paramixta manurensis (Prokaryotes > Bacteria > Enterobacteria > Paramixta)
The steps and any description are KEGG's general ones. This genome's genes are matched to them by orthology.
Class: Metabolism > Energy metabolism

Dissimilatory nitrate reduction, nitrate => ammonia (module M00530, complete in this genome)
1. Nitrate => Nitrite. Nitrite + Acceptor + H2O <=> Nitrate + Reduced acceptor (R00798, EC 1.7.99.-). Catalysed by nitrate reductase / nitrite oxidoreductase, alpha subunit: PMPD1_3237; nitrate reductase / nitrite oxidoreductase, beta subunit: PMPD1_3236; nitrate reductase gamma subunit: PMPD1_3234. Alternatively: Nitrate + Hydroquinone <=> Nitrite + Quinone + H2O (R09497, EC 1.7.5.1). Catalysed by nitrate reductase / nitrite oxidoreductase, alpha subunit: PMPD1_3237; nitrate reductase / nitrite oxidoreductase, beta subunit: PMPD1_3236; nitrate reductase gamma subunit: PMPD1_3234.
2. Nitrite => Ammonia. Ammonia + 3 NAD+ + 2 H2O <=> Nitrite + 3 NADH + 3 H+ (R00787, EC 1.7.1.15). Catalysed by nitrite reductase (NADH) large subunit: PMPD1_0334; nitrite reductase (NADH) small subunit: PMPD1_0333.

Further reactions
- Ammonia => L-Glutamine. ATP + L-Glutamate + Ammonia <=> ADP + Orthophosphate + L-Glutamine (R00253, EC 6.3.1.2). Catalysed by glutamine synthetase: PMPD1_4196.
- L-Glutamate <=> Ammonia. L-Glutamate + NADP+ + H2O <=> 2-Oxoglutarate + Ammonia + NADPH + H+ (R00248, EC 1.4.1.13). Catalysed by glutamate synthase (NADPH) large chain: PMPD1_0476; glutamate synthase (NADPH) small chain: PMPD1_0475.
- L-Glutamine => L-Glutamate. 2 L-Glutamate + NADP+ <=> L-Glutamine + 2-Oxoglutarate + NADPH + H+ (R00114, EC 1.4.1.13). Catalysed by glutamate synthase (NADPH) large chain: PMPD1_0476; glutamate synthase (NADPH) small chain: PMPD1_0475.
- CO2 => HCO3-. HCO3- + H+ <=> CO2 + H2O (R10092, EC 4.2.1.1). Catalysed by carbonic anhydrase: PMPD1_0914, PMPD1_3385; carbonic anhydrase: PMPD1_0439.
- HCO3- + Cyanate => Carbamate. Cyanate + H+ + HCO3- <=> CO2 + Carbamate (R03546, EC 4.2.1.104). Catalysed by cyanate lyase: PMPD1_1905.
- Hydroxylamine => Ammonia. Ammonia + NAD+ + H2O <=> Hydroxylamine + NADH + H+ (R00143, EC 1.7.99.1). Catalysed by hydroxylamine reductase: PMPD1_1630.

Other genes on the map
- PMPD1_3238: MFS transporter [K02575]

Modules complete in this genome
- Dissimilatory nitrate reduction, nitrate => ammonia (M00530)
